Glyoxylate and dicarboxylate metabolism - Rodentibacter pneumotropicus
KEGG pathway rpne00630
Organism: Rodentibacter pneumotropicus (Prokaryotes > Bacteria > other Gammaproteobacteria > Rodentibacter)
Genes are placed on KEGG's reference pathway by orthology. The organism may not use every step.
Class: Metabolism > Carbohydrate metabolism

Reactions
* Acetyl-CoA => Acetoacetyl-CoA. 2 Acetyl-CoA <=> CoA + Acetoacetyl-CoA (R00238, EC 2.3.1.9). Catalysed by acetyl-CoA C-acetyltransferase: thlA (NCTC8284_03601).
* 2-Phosphoglycolate => Glycolate. 2-Phosphoglycolate + H2O <=> Glycolate + Orthophosphate (R01334, EC 3.1.3.18). Catalysed by phosphoglycolate phosphatase: gph (NCTC8284_03984).
* Hydrogen peroxide => Oxygen. 2 Hydrogen peroxide <=> Oxygen + 2 H2O (R00009, EC 1.11.1.6). Catalysed by catalase: katA_2 (NCTC8284_02769).
* Glycine => L-Serine. 5,10-Methylenetetrahydrofolate + Glycine + H2O <=> Tetrahydrofolate + L-Serine (R00945, EC 2.1.2.1). Catalysed by glycine hydroxymethyltransferase: glyA (NCTC8284_00937).
* Hydroxypyruvate => D-Glycerate. D-Glycerate + NAD+ <=> Hydroxypyruvate + NADH + H+ (R01388, EC 1.1.1.29). Catalysed by glycerate dehydrogenase: NCTC8284_01949.
* Glycine => Ammonia. Glycine + Tetrahydrofolate + NAD+ <=> 5,10-Methylenetetrahydrofolate + Ammonia + CO2 + NADH + H+ (R01221, EC 1.4.1.27). Catalysed by dihydrolipoyl dehydrogenase: lpd (NCTC8284_02774).
* (S)-Malate <=> Oxaloacetate. (S)-Malate + NAD+ <=> Oxaloacetate + NADH + H+ (R00342, EC 1.1.1.37). Catalysed by malate dehydrogenase: mdh (NCTC8284_02017).
* Formate <=> CO2. Formate + NAD+ <=> H+ + CO2 + NADH (R00519, EC 1.17.1.9). Catalysed by formate dehydrogenase major subunit: fdxG (NCTC8284_03243); formate dehydrogenase iron-sulfur subunit: fdxH (NCTC8284_03244).
* Glycolate <=> Glyoxylate. Glycolate + NAD+ <=> Glyoxylate + NADH + H+ (R00717, EC 1.1.1.29). Catalysed by glycerate dehydrogenase: NCTC8284_01949.
* L-Glutamate => L-Glutamine. ATP + L-Glutamate + Ammonia <=> ADP + Orthophosphate + L-Glutamine (R00253, EC 6.3.1.2). Catalysed by glutamine synthetase: glnA (NCTC8284_01151).
* D-Glycerate => 2-Phospho-D-glycerate. D-Glycerate + ATP <=> 2-Phospho-D-glycerate + ADP (R08572, EC 2.7.1.165). Catalysed by glycerate 2-kinase: glxK (NCTC8284_00725).
* 4-Hydroxy-2-oxoglutarate <=> Pyruvate + Glyoxylate (R00470, EC 4.1.3.42). Catalysed by 2-dehydro-3-deoxyphosphogluconate aldolase / (4S)-4-hydroxy-2-oxoglutarate aldolase: eda2 (NCTC8284_03112).
* N-Formylderivatives => Formate. 10-Formyltetrahydrofolate + H2O <=> Formate + Tetrahydrofolate (R00944, EC 3.5.1.10). Catalysed by formyltetrahydrofolate deformylase: purU (NCTC8284_01657).
